L-lysine degradation via saccharopine pathway in Candidatus Photodesmus katoptron Akat1

Class: Amino-acid degradation. Proteins placed by automatic annotation (unreviewed entries).

Sub-pathway: glutaryl-CoA from L-lysine
Step 6 of 6: dihydrolipoyllysine-residue succinyltransferase (EC 2.3.1.61). Genes: O1U_0117 (S3DGR6)
  N(6)-[(R)-dihydrolipoyl]-L-lysyl-[protein] + succinyl-CoA = N(6)-[(R)-S(8)-succinyldihydrolipoyl]-L-lysyl-[protein] + CoA [RHEA:15213]
